Pathway: Glutathione metabolism - Nocardioides seonyuensis
KEGG pathway nsn00480
Organism: Nocardioides seonyuensis (Prokaryotes > Bacteria > Actinomycetota > Nocardioides)
The steps and any description are KEGG's general ones. This genome's genes are matched to them by orthology.
Only part of this genome's gene assignments is listed here.
Class: Metabolism > Metabolism of other amino acids

Glutathione biosynthesis, glutamate => glutathione (module M00118, partly present)
Step 1: L-Glutamate => gamma-L-Glutamyl-L-cysteine. ATP + L-Glutamate + L-Cysteine <=> ADP + Orthophosphate + gamma-L-Glutamyl-L-cysteine (R00894, EC 6.3.2.2). Catalysed by glutamate---cysteine ligase / carboxylate-amine ligase: EXE58_12080.
Step 2: gamma-L-Glutamyl-L-cysteine => Glutathione. ATP + gamma-L-Glutamyl-L-cysteine + Glycine <=> ADP + Orthophosphate + Glutathione (R00497, EC 6.3.2.3). Catalysed by glutathione synthase: EXE58_07270.

Further reactions
5-Oxoproline => L-Glutamate. ATP + 5-Oxoproline + 2 H2O <=> ADP + Orthophosphate + L-Glutamate (R00251, EC 3.5.2.9). Catalysed by 5-oxoprolinase (ATP-hydrolysing) subunit A: EXE58_16495.
Glutathione => Glutathione disulfide. Hydrogen peroxide + 2 Glutathione <=> Glutathione disulfide + 2 H2O (R00274, EC 1.11.1.9). Catalysed by glutathione peroxidase: EXE58_07550.
Glutathione => Cys-Gly + L-Glutamate. Glutathione + H2O <=> Cys-Gly + L-Glutamate (R00494, EC 3.4.19.13). Catalysed by gamma-glutamyltranspeptidase / glutathione hydrolase: ggt (EXE58_11665).
Cys-Gly => Glycine + L-Cysteine. Cys-Gly + H2O <=> L-Cysteine + Glycine (R00899, EC 3.4.11.1, 3.4.11.2). Catalysed by leucyl aminopeptidase: EXE58_02545, EXE58_15940; aminopeptidase N: pepN (EXE58_01805), pepN (EXE58_03625), pepN (EXE58_17285).
Glutathione + L-Amino acid => (5-L-Glutamyl)-L-amino acid + Cys-Gly. Glutathione + L-Amino acid <=> Cys-Gly + (5-L-Glutamyl)-L-amino acid (R01262, EC 2.3.2.2). Catalysed by gamma-glutamyltranspeptidase / glutathione hydrolase: ggt.
R-S-Glutathione => R-S-Cysteinylglycine + L-Glutamate. R-S-Glutathione + H2O <=> R-S-Cysteinylglycine + L-Glutamate (R03916, EC 2.3.2.2). Catalysed by gamma-glutamyltranspeptidase / glutathione hydrolase: ggt.
R-S-Cysteinylglycine => S-Substituted L-cysteine + Glycine. R-S-Cysteinylglycine + H2O <=> S-Substituted L-cysteine + Glycine (R04951, EC 3.4.11.1, 3.4.11.2). Catalysed by leucyl aminopeptidase: EXE58_02545, EXE58_15940; aminopeptidase N: pepN.
NADP+ => NADPH. Isocitrate + NADP+ <=> 2-Oxoglutarate + CO2 + NADPH + H+ (R00267, EC 1.1.1.42). Catalysed by isocitrate dehydrogenase: EXE58_12580.
NADP+ => NADPH. 6-Phospho-D-gluconate + NADP+ <=> D-Ribulose 5-phosphate + CO2 + NADPH + H+ (R01528, EC 1.1.1.44). Catalysed by 6-phosphogluconate dehydrogenase: gnd (EXE58_08005).
NADP+ => NADPH. beta-D-Glucose 6-phosphate + NADP+ <=> D-Glucono-1,5-lactone 6-phosphate + NADPH + H+ (R02736, EC 1.1.1.363, 1.1.1.49). Catalysed by glucose-6-phosphate 1-dehydrogenase: EXE58_18150.
